Peptidoglycan biosynthesis in Photorhabdus hindustanensis

Class: Cell wall biogenesis. Proteins placed by automatic annotation (unreviewed entries).

Member: D-alanine--D-alanine ligase (EC 6.3.2.4). Genes: ddl (C6H66_17935, A0A2S8PXL6)
  2 D-alanine + ATP = D-alanyl-D-alanine + ADP + phosphate + H(+) [RHEA:11224]
Member: UDP-N-acetylmuramate dehydrogenase (EC 1.3.1.98). Genes: murB (C6H66_23005, A0A2S8PUQ5)
  UDP-N-acetyl-alpha-D-muramate + NADP(+) = UDP-N-acetyl-3-O-(1-carboxyvinyl)-alpha-D-glucosamine + NADPH + H(+) [RHEA:12248]
Member: glutamate racemase (EC 5.1.1.3). Genes: murI (C6H66_14145, A0A2S8PZS2)
  L-glutamate = D-glutamate [RHEA:12813]
Member: UDP-N-acetylmuramoyl-L-alanine--D-glutamate ligase (EC 6.3.2.9). Genes: murD (C6H66_17955, A0A2S8PXN3)
  UDP-N-acetyl-alpha-D-muramoyl-L-alanine + D-glutamate + ATP = UDP-N-acetyl-alpha-D-muramoyl-L-alanyl-D-glutamate + ADP + phosphate + H(+) [RHEA:16429]
Member: UDP-N-acetylglucosamine 1-carboxyvinyltransferase (EC 2.5.1.7). Genes: murA (C6H66_02160, A0A2S8R2A5)
  phosphoenolpyruvate + UDP-N-acetyl-alpha-D-glucosamine = UDP-N-acetyl-3-O-(1-carboxyvinyl)-alpha-D-glucosamine + phosphate [RHEA:18681]
Member: UDP-N-acetylmuramate--L-alanine ligase (EC 6.3.2.8). Genes: murC (C6H66_17940, A0A2S8PXR3)
  UDP-N-acetyl-alpha-D-muramate + L-alanine + ATP = UDP-N-acetyl-alpha-D-muramoyl-L-alanine + ADP + phosphate + H(+) [RHEA:23372]
Member: UDP-N-acetylmuramoyl-L-alanyl-D-glutamate--2,6-diaminopimelate ligase (EC 6.3.2.13). Genes: murE (C6H66_17970, A0A2S8PXM5)
  UDP-N-acetyl-alpha-D-muramoyl-L-alanyl-D-glutamate + meso-2,6-diaminopimelate + ATP = UDP-N-acetyl-alpha-D-muramoyl-L-alanyl-gamma-D-glutamyl-meso-2,6-diaminopimelate + ADP + phosphate + H(+) [RHEA:23676]
Member: peptidoglycan glycosyltransferase (EC 2.4.99.28). Genes: mrdB (C6H66_15865, A0A0A0CLY0), mrcB (C6H66_19725, A0A2S8PWN1), ftsW (C6H66_17950, A0A2S8PXN9), C6H66_15240 (A0A2S8PZC0), mtgA (C6H66_14475, A0A2S8PZL3), C6H66_14125 (A0A2S8Q067)
  [GlcNAc-(1->4)-Mur2Ac(oyl-L-Ala-gamma-D-Glu-L-Lys-D-Ala-D-Ala)](n)-di-trans,octa-cis-undecaprenyl diphosphate + beta-D-GlcNAc-(1->4)-Mur2Ac(oyl-L-Ala-gamma-D-Glu-L-Lys-D-Ala-D-Ala)-di-trans,octa-cis-undecaprenyl diphosphate = [GlcNAc-(1->4)-Mur2Ac(oyl-L-Ala-gamma-D-Glu-L-Lys-D-Ala-D-Ala)](n+1)-di-trans,octa-cis-undecaprenyl diphosphate + di-trans,octa-cis-undecaprenyl diphosphate + H(+) [RHEA:23708]
Member: UDP-N-acetylmuramoyl-tripeptide--D-alanyl-D-alanine ligase (EC 6.3.2.10). Genes: murF (C6H66_17965, A0A2S8PXL8)
  D-alanyl-D-alanine + UDP-N-acetyl-alpha-D-muramoyl-L-alanyl-gamma-D-glutamyl-meso-2,6-diaminopimelate + ATP = UDP-N-acetyl-alpha-D-muramoyl-L-alanyl-gamma-D-glutamyl-meso-2,6-diaminopimeloyl-D-alanyl-D-alanine + ADP + phosphate + H(+) [RHEA:28374]
Member: phospho-N-acetylmuramoyl-pentapeptide-transferase (EC 2.7.8.13). Genes: mraY (C6H66_17960, A0A0A0CQ03)
  UDP-N-acetyl-alpha-D-muramoyl-L-alanyl-gamma-D-glutamyl-meso-2,6-diaminopimeloyl-D-alanyl-D-alanine + di-trans,octa-cis-undecaprenyl phosphate = di-trans,octa-cis-undecaprenyl diphospho-N-acetyl-alpha-D-muramoyl-L-alanyl-D-glutamyl-meso-2,6-diaminopimeloyl-D-alanyl-D-alanine + UMP [RHEA:28386]
Member: undecaprenyldiphospho-muramoylpentapeptide beta-N-acetylglucosaminyltransferase (EC 2.4.1.227). Genes: murG (C6H66_17945, A0A2S8PXK4)
  di-trans,octa-cis-undecaprenyl diphospho-N-acetyl-alpha-D-muramoyl-L-alanyl-D-glutamyl-meso-2,6-diaminopimeloyl-D-alanyl-D-alanine + UDP-N-acetyl-alpha-D-glucosamine = di-trans,octa-cis-undecaprenyl diphospho-[N-acetyl-alpha-D-glucosaminyl-(1->4)]-N-acetyl-alpha-D-muramoyl-L-alanyl-D-glutamyl-meso-2,6-diaminopimeloyl-D-alanyl-D-alanine + UDP + H(+) [RHEA:31227]
Other members. Genes: mrdA (C6H66_15870, A0A0A0CL23), mviN (C6H66_21890, A0A2S8PVE4), ftsI (C6H66_17975, A0A2S8PXM1), C6H66_16465 (A0A2S8PYB3), C6H66_15855 (A0A2S8PYU8), C6H66_14895 (A0A2S8PZF7), C6H66_10600 (A0A2S8Q289), C6H66_06710 (A0A2S8Q4Y6)
